Organism: Callithrix jacchus

Receptors in cell-cell communication lists:
1. ACVR2A: listed by ConnectomeDB2025; inferred from the human pair; PMID 8702914
2. ACVR2B: listed by ConnectomeDB2025; inferred from the human pair; PMID 19735544, 8702914
3. BMPR1A: listed by ConnectomeDB2025; inferred from the human pair; PMID 19956691, 9525338
4. BMPR1B: listed by ConnectomeDB2025; inferred from the human pair; PMID 11282024, 15569154, 19735544, 19956691, 8702914
5. BMPR2: listed by ConnectomeDB2025; inferred from the human pair; PMID 8702914, 9525338
6. ENSCJAG00000017532: listed by ConnectomeDB2025; inferred from the human pair; PMID 15569154

Ligand: GDF5